Organism: Manihot esculenta. PlantSEED functional roles with their genes and reactions; genes were assigned by protein similarity to curated Arabidopsis enzymes.

Galacturonokinase (EC 2.7.1.44)
  genes: cassava4.1_023078m
  ATP + D-Galacturonate <=> ADP + H+ + D-Galacturonate 1-phosphate
UDP-sugar pyrophosphorylase (EC 2.7.7.64)
  genes: cassava4.1_030904m, cassava4.1_006282m
  UTP + H+ + beta-L-Arabinose 1-phosphate <=> PPi + UDP-L-ARABINOSE
  PPi + UDPgalacturonate <=> UTP + H+ + D-Galacturonate 1-phosphate
  UTP + H+ + 1-Phospho-alpha-D-glucuronate <=> PPi + UDPglucuronate
UDP-glucuronate 4-epimerase (EC 5.1.3.6)
  genes: cassava4.1_007387m, cassava4.1_007323m, cassava4.1_008065m, cassava4.1_007944m, cassava4.1_007942m, cassava4.1_008658m, cassava4.1_013548m, cassava4.1_008503m
  UDPglucuronate <=> UDPgalacturonate

PlantSEED subsystem: UDP-D-galacturonate biosynthesis.
Class: Carbohydrates
MetaCyc pathways covered: UDP-α-D-galacturonate biosynthesis II (from D-galacturonate); UDP-α-D-galacturonate biosynthesis I (from UDP-D-glucuronate)